Lysine degradation - Falsihalocynthiibacter arcticus
KEGG pathway hat00310
Organism: Falsihalocynthiibacter arcticus (Prokaryotes > Bacteria > Alphaproteobacteria > Falsihalocynthiibacter)
Derived from the reference map by orthology, which does not show that the pathway is active here.
Only part of this genome's gene assignments is listed here.
Class: Metabolism > Amino acid metabolism

[Reactions]
5-Oxopentanoate <=> Glutarate. 5-Oxopentanoate + NAD+ + H2O <=> Glutarate + NADH + H+ (R02401, EC 1.2.1.20). Catalysed by succinate-semialdehyde dehydrogenase / glutarate-semialdehyde dehydrogenase: gabD (RC74_13635).
Acetoacetyl-CoA => Acetyl-CoA. 2 Acetyl-CoA <=> CoA + Acetoacetyl-CoA (R00238, EC 2.3.1.9). Catalysed by acetyl-CoA C-acetyltransferase: RC74_02115, RC74_05345, RC74_06590, RC74_08420, RC74_20720.
Enzyme N6-(dihydrolipoyl)lysine => Enzyme N6-(lipoyl)lysine. Enzyme N6-(dihydrolipoyl)lysine + NAD+ <=> Enzyme N6-(lipoyl)lysine + NADH + H+ (R07618, EC 1.8.1.4). Catalysed by dihydrolipoyl dehydrogenase: RC74_09310, RC74_15180.
L-Lysine => N6-(L-1,3-Dicarboxypropyl)-L-lysine. N6-(L-1,3-Dicarboxypropyl)-L-lysine + NAD+ + H2O <=> L-Lysine + 2-Oxoglutarate + NADH + H+ (R00715, EC 1.5.1.7). Catalysed by saccharopine dehydrogenase (NAD+, L-lysine forming): RC74_05215.
4-Trimethylammoniobutanal => 4-Trimethylammoniobutanoate. 4-Trimethylammoniobutanal + NAD+ + H2O <=> 4-Trimethylammoniobutanoate + NADH + H+ (R03283, EC 1.2.1.3). Catalysed by aldehyde dehydrogenase (NAD+): RC74_03325, RC74_09040.
